Target: Sec23a
Organism: Mus musculus (translated from human by orthology)
Evidence: text mining, prediction, high-throughput screens or automatic expansion of pathway diagrams; not curated as such by hand
Identifier: Q01405
Protein name: Protein transport protein Sec23A

Text-mined or predicted regulation:
1. Transcription factors without a cited paper, each regulates transcription of Sec23a: Cebpa, Ctcf, Ets1, Foxa1, Gata3, Sox2, Tfap2c [PAZAR, DoRothEA confidence D]; Cebpb, Hnf4g, Srf, Zfp110, Zfp369 [ENCODE-proximal]; Hnf4a [ENCODE-proximal, PAZAR, ReMap, DoRothEA confidence B]
2. Phosphorylation at Ser312 by Ulk1 [Sparser; PMID 33511128]